Organism: Beta vulgaris subsp. vulgaris
Source: SugarbeetCyc enzyme list, placed on PMN pathways by enzyme name (computationally predicted pathway/genome database)

Steps:
1. L-cysteine + an [L-cysteine desulfurase]-L-cysteine <=> L-alanine + an [L-cysteine desulfurase]-S-sulfanyl-L-cysteine (EC 2.8.1.7)
   enzyme: L-cysteine:[protein cysteine] sulfurtransferase, encoded by BV4_074140_FYUO, BV1_018170_MKFC, BV6_134790_GDYX, BV6_137270_AWXH

Genes (4): BV4_074140_FYUO, BV1_018170_MKFC, BV6_134790_GDYX, BV6_137270_AWXH

This is the pathway L-alanine biosynthesis III

Identifier: PWY0-1021
Pathway class: L-alanine Biosynthesis
Evidence in the reference record: experimental

Summary (from the reference record of this pathway):
General background: The formation of alanine, one of the most abundant amino acids in plants can be synthesized in plants via two pathways; the formation of alanine from pyruvate (see L-alanine biosynthesis II) and the usage of L-cysteine as a substrate to produce L-alanine and elemental sulfur (this pathway). The enzyme catalyzing the latter, i.e. cysteine desulfurases are essential enzymes which have been found to be required in all living organisms for the synthesis of iron-sulfur (Fe-S) clusters (for review see [PMID 15951221]). Beside the formation of those Fe-S clusters the cysteine desulfurases are involved in a number of more unspecific functions through their sulfur transferase activity. Most notably is their involvement in the PWY-5354-ARA and superpathway of thiamine diphosphate biosynthesis I which constitute cofactors essential for numerous reactions in plants (e.g. [PMID 11578927] as well as their participation in photosynthetic processes About the pathway: Arabidopsis thaliana contains two cysteine desulfurases located in mitochondria and chloroplasts. The plastidic cysteine desulfurase, i.e. NFS2 (AT1G08490) has been investigated in some detail revealing the involvement of the enzyme in Fe-S cluster biosynthesis and/or Selenium metabolism [PMID 12033984] [PMID 12427997]. The mitochondrial form of cysteine desulfurase, i.e. NFS1 (AT5G65720) has been discussed as a proof for the existence of a conserved Fe/S-cluster biosynthesis in mitochondria which is probably linked to intracellular iron homeostasis [PMID 11158531]. Proteins involved in the sulfur (SUF) protein-mediated Fe-S cluster biogenesis such as AtSufE have been shown to induce both the mitochondrial and the plastidic form of cysteine desulfursase [PMID 16437155]. Silencing of the plastidic cysteine desulfurase did not influence the mitochondrial form corroborating the finding that mitochondria and chloroplasts have separate, crucial cysteine desulfurases and Fe-S cluster assembly mechanisms [PMID 17372218].
